Triacylglycerol biosynthesis in Nocardioides lianchengensis

Class: Glycerolipid metabolism. Proteins placed by automatic annotation (unreviewed entries).

Member: diacylglycerol O-acyltransferase (EC 2.3.1.20). Genes: SAMN05421872_105282 (A0A1G6RH86), SAMN05421872_10892 (A0A1G6UW73), SAMN05421872_113153 (A0A1G6ZIG1)
  an acyl-CoA + a 1,2-diacyl-sn-glycerol = a triacyl-sn-glycerol + CoA [RHEA:10868]
